A KEGG organism pathway
Organism: Paenibacillus albicereus (Prokaryotes > Bacteria > Bacilli > Paenibacillus)
The steps and any description are KEGG's general ones. This genome's genes are matched to them by orthology.

## Reactions
* UDP-N-acetyl-alpha-D-glucosamine => UDP-N-acetyl-3-(1-carboxyvinyl)-D-glucosamine. Phosphoenolpyruvate + UDP-N-acetyl-alpha-D-glucosamine <=> UDP-N-acetyl-3-(1-carboxyvinyl)-D-glucosamine + Orthophosphate (R00660, EC 2.5.1.7). Catalysed by UDP-N-acetylglucosamine 1-carboxyvinyltransferase: HGI30_01230, murA (HGI30_13625), murA (HGI30_21325).
* UDP-N-acetyl-3-(1-carboxyvinyl)-D-glucosamine => UDP-N-acetylmuramate. UDP-N-acetylmuramate + NAD+ <=> UDP-N-acetyl-3-(1-carboxyvinyl)-D-glucosamine + NADH + H+ (R03191, EC 1.3.1.98). Catalysed by UDP-N-acetylmuramate dehydrogenase: murB (HGI30_13630).
* UDP-N-acetylmuramate => UDP-N-acetylmuramoyl-L-alanine. ATP + UDP-N-acetylmuramate + L-Alanine <=> ADP + Orthophosphate + UDP-N-acetylmuramoyl-L-alanine (R03193, EC 6.3.2.8). Catalysed by UDP-N-acetylmuramate--alanine ligase: HGI30_16140.
* UDP-N-acetylmuramoyl-L-alanine => UDP-N-acetylmuramoyl-L-alanyl-D-glutamate. ATP + UDP-N-acetylmuramoyl-L-alanine + D-Glutamate <=> ADP + Orthophosphate + UDP-N-acetylmuramoyl-L-alanyl-D-glutamate (R02783, EC 6.3.2.9). Catalysed by UDP-N-acetylmuramoylalanine--D-glutamate ligase: HGI30_13640.
* UDP-N-acetylmuramoyl-L-alanyl-gamma-D-glutamyl-L-lysine + D-Alanyl-D-alanine => UDPMurNAc(oyl-L-Ala-D-gamma-Glu-L-Lys-D-Ala-D-Ala). ATP + UDP-N-acetylmuramoyl-L-alanyl-gamma-D-glutamyl-L-lysine + D-Alanyl-D-alanine <=> ADP + Orthophosphate + UDPMurNAc(oyl-L-Ala-D-gamma-Glu-L-Lys-D-Ala-D-Ala) (R04573, EC 6.3.2.10). Catalysed by UDP-N-acetylmuramoyl-tripeptide--D-alanyl-D-alanine ligase: HGI30_13650.
* UDPMurNAc(oyl-L-Ala-D-gamma-Glu-L-Lys-D-Ala-D-Ala) + di-trans,poly-cis-Undecaprenyl phosphate => MurAc(oyl-L-Ala-D-gamma-Glu-L-Lys-D-Ala-D-Ala)-diphospho-undecaprenol. UDPMurNAc(oyl-L-Ala-D-gamma-Glu-L-Lys-D-Ala-D-Ala) + di-trans,poly-cis-Undecaprenyl phosphate <=> UMP + MurAc(oyl-L-Ala-D-gamma-Glu-L-Lys-D-Ala-D-Ala)-diphospho-undecaprenol (R05629, EC 2.7.8.13). Catalysed by phospho-N-acetylmuramoyl-pentapeptide-transferase: HGI30_13645.
* UDP-N-acetylmuramoyl-L-alanyl-D-glutamate => UDP-N-acetylmuramoyl-L-alanyl-gamma-D-glutamyl-meso-2,6-diaminopimelate. ATP + UDP-N-acetylmuramoyl-L-alanyl-D-glutamate + meso-2,6-Diaminoheptanedioate <=> ADP + Orthophosphate + UDP-N-acetylmuramoyl-L-alanyl-gamma-D-glutamyl-meso-2,6-diaminopimelate (R02788, EC 6.3.2.13). Catalysed by UDP-N-acetylmuramoyl-L-alanyl-D-glutamate--2,6-diaminopimelate ligase: HGI30_13655.
* UDP-N-acetylmuramoyl-L-alanyl-gamma-D-glutamyl-meso-2,6-diaminopimelate + D-Alanyl-D-alanine => UDP-N-acetylmuramoyl-L-alanyl-D-glutamyl-6-carboxy-L-lysyl-D-alanyl-D-alanine. ATP + UDP-N-acetylmuramoyl-L-alanyl-gamma-D-glutamyl-meso-2,6-diaminopimelate + D-Alanyl-D-alanine <=> ADP + Orthophosphate + UDP-N-acetylmuramoyl-L-alanyl-D-glutamyl-6-carboxy-L-lysyl-D-alanyl-D-alanine (R04617, EC 6.3.2.10). Catalysed by UDP-N-acetylmuramoyl-tripeptide--D-alanyl-D-alanine ligase: HGI30_13650.
* UDP-N-acetylmuramoyl-L-alanyl-D-glutamyl-6-carboxy-L-lysyl-D-alanyl-D-alanine + di-trans,poly-cis-Undecaprenyl phosphate => Undecaprenyl-diphospho-N-acetylmuramoyl-L-alanyl-D-glutamyl-meso-2,6-diaminopimeloyl-D-alanyl-D-alanine. UDP-N-acetylmuramoyl-L-alanyl-D-glutamyl-6-carboxy-L-lysyl-D-alanyl-D-alanine + di-trans,poly-cis-Undecaprenyl phosphate <=> UMP + Undecaprenyl-diphospho-N-acetylmuramoyl-L-alanyl-D-glutamyl-meso-2,6-diaminopimeloyl-D-alanyl-D-alanine (R05630, EC 2.7.8.13). Catalysed by phospho-N-acetylmuramoyl-pentapeptide-transferase: HGI30_13645.
* UDP-N-acetyl-3-(1-carboxyvinyl)-D-glucosamine => UDP-N-acetylmuramate. UDP-N-acetylmuramate + NADP+ <=> UDP-N-acetyl-3-(1-carboxyvinyl)-D-glucosamine + NADPH + H+ (R03192, EC 1.3.1.98). Catalysed by UDP-N-acetylmuramate dehydrogenase: murB.
* D-Alanine <=> D-Alanyl-D-alanine. ATP + 2 D-Alanine <=> ADP + Orthophosphate + D-Alanyl-D-alanine (R01150, EC 6.3.2.4). Catalysed by D-alanine-D-alanine ligase: HGI30_20315.
* di-trans,poly-cis-Undecaprenol => di-trans,poly-cis-Undecaprenyl phosphate. ATP + di-trans,poly-cis-Undecaprenol <=> ADP + di-trans,poly-cis-Undecaprenyl phosphate (R05626, EC 2.7.1.66). Catalysed by undecaprenol kinase: HGI30_13900.
* trans,trans-Farnesyl diphosphate => di-trans,poly-cis-Undecaprenyl diphosphate. trans,trans-Farnesyl diphosphate + 8 Isopentenyl diphosphate <=> di-trans,poly-cis-Undecaprenyl diphosphate + 8 Diphosphate (R06447, EC 2.5.1.31). Catalysed by undecaprenyl diphosphate synthase: HGI30_12245.
* di-trans,poly-cis-Undecaprenyl diphosphate => di-trans,poly-cis-Undecaprenyl phosphate. di-trans,poly-cis-Undecaprenyl diphosphate + H2O <=> di-trans,poly-cis-Undecaprenyl phosphate + Orthophosphate (R05627, EC 3.6.1.27). Catalysed by undecaprenyl-diphosphatase: HGI30_11825; undecaprenyl-diphosphatase: HGI30_06875.

## Other genes on the map
* HGI30_13105: carboxypeptidase [K05366; EC 2.4.99.28, 3.4.16.4]
* HGI30_10835: PBP1A family penicillin-binding protein [K12555; EC 2.4.99.28, 3.4.16.4]
* HGI30_01175: PBP1A family penicillin-binding protein [K21464; EC 2.4.99.28, 3.4.16.4]
* HGI30_13660: stage V sporulation protein D [K08384]
* HGI30_13665: PASTA domain-containing protein [K08384]
* HGI30_00580: D-alanyl-D-alanine carboxypeptidase [K07258; EC 3.4.16.4]
* HGI30_09795: D-alanyl-D-alanine carboxypeptidase [K07258; EC 3.4.16.4]
* HGI30_09880: D-alanyl-D-alanine carboxypeptidase [K07258; EC 3.4.16.4]
* HGI30_14255: M15 family metallopeptidase [K07260; EC 3.4.17.14]
* HGI30_20855: M15 family metallopeptidase [K07260; EC 3.4.17.14]

The pathway described above: Peptidoglycan biosynthesis - Paenibacillus albicereus
KEGG pathway palr00550
Class: Metabolism > Glycan biosynthesis and metabolism

Peptidoglycan is a macromolecule made of long aminosugar strands cross-linked by short peptides. It forms the cell wall in bacteria surrounding the cytoplasmic membrane. The glycan strands are typically comprised of repeating N-acetylglucosamine (GlcNAc) and N-acetylmuramic acid (MurNAc) disaccharides. Each MurNAc is linked to a peptide of three to five amino acid residues. Disaccharide subunits are first assembled on the cytoplasmic side of the bacterial membrane on a polyisoprenoid anchor (lipid I and II). Polymerization of disaccharide subunits by transglycosylases and cross-linking of glycan strands by transpeptidases occur on the other side of the membrane. Bacterial cell wall biosynthesis inhibitors form a major class of antibiotics.
